One subsystem of EMBL GEMs Cryobacterium roopkundense RuG17, a genome-scale metabolic model of Cryobacterium roopkundense RuG17: 20 reactions and 15 genes.
The model file names no subsystems; reactions are grouped by the subsystem or pathway that their identifiers have in BiGG, VMH, KEGG or MetaCyc, so a group may be only a fragment of its pathway.

1. 3-hydroxyisobutyryl-CoA hydrolase, EC 3.1.2.4
   H2O + (S)-3-Hydroxyisobutyryl-CoA → CoA + H+ + 3-Hydroxy-2-methylpropanoate  (cytosol)

2. 3-hydroxyisobutyrate dehydrogenase, EC 1.1.1.35
   NAD+ + 3-Hydroxy-2-methylpropanoate → H+ + NADH + (S)-Methylmalonate semialdehyde  (cytosol)
   Genes: WP_035834994.1 or WP_035837175.1

3. Acetolactate synthase, EC 2.2.1.6
   H+ + 2 Pyruvate → (S)-2-Acetolactate + CO2  (cytosol)
   Genes: WP_035836053.1 and WP_035836055.1

4. Ketol-acid reductoisomerase (2,3-dihydroxy-3-methylbutanoate), EC 1.1.1.86
   (R)-2,3-Dihydroxy-3-methylbutanoate + NADP+ ⇌ (S)-2-Acetolactate + H+ + NADPH  (cytosol)
   Genes: WP_084141132.1

5. Acyl CoA dehydrogenase  isobutyryl CoA, EC 1.3.99.2
   O2 + 2 Isobutyryl-CoA → 2 H2O + 2 2-Methylprop-2-enoyl-CoA  (cytosol)
   Genes: WP_035836425.1

6. Dihydroxy-acid dehydratase (2,3-dihydroxy-3-methylbutanoate), EC 4.2.1.9
   (R)-2,3-Dihydroxy-3-methylbutanoate → 3-Methyl-2-oxobutanoate + H2O  (cytosol)
   Genes: WP_035835344.1 or WP_035837747.1

7. 2-isopropylmalate synthase, EC 2.3.3.13
   3-Methyl-2-oxobutanoate + Acetyl-CoA + H2O → 3-Carboxy-3-hydroxy-4-methylpentanoate + CoA + H+  (cytosol)
   Genes: WP_035834378.1

8. 2-isopropylmalate hydratase, EC 4.2.1.33
   2-Isopropylmaleate + H2O ⇌ 3-Carboxy-3-hydroxy-4-methylpentanoate  (cytosol)
   Genes: WP_035835146.1 and WP_035835178.1

9. Valine dehydrogenase, EC 1.4.1.23, 1.4.1.9
   H2O + NAD+ + L-Valine ⇌ 3-Methyl-2-oxobutanoate + H+ + NADH + Ammonium  (cytosol)
   Genes: WP_052542630.1

10. Valine transaminase, EC 2.6.1.6
   2-Oxoglutarate + L-Valine ⇌ 3-Methyl-2-oxobutanoate + L-Glutamate  (cytosol)
   Genes: WP_035836066.1

11. Isoleucine transaminase, EC 2.6.1.42
   2-Oxoglutarate + L-Isoleucine ⇌ (S)-3-Methyl-2-oxopentanoate + L-Glutamate  (cytosol)
   Genes: WP_035836066.1

12. Leucine transaminase, EC 2.6.1.67
   2-Oxoglutarate + L-Leucine ⇌ 4-Methyl-2-oxopentanoate + L-Glutamate  (cytosol)
   Genes: WP_035836066.1

13. L leucine dehydrogenase, EC 1.4.1.9
   H2O + L-Leucine + NAD+ ⇌ 4-Methyl-2-oxopentanoate + H+ + NADH + Ammonium  (cytosol)
   Genes: WP_052542630.1

14. 3-isopropylmalate dehydrogenase, EC 1.1.1.85
   3-Carboxy-2-hydroxy-4-methylpentanoate + NAD+ → 3-Carboxy-4-methyl-2-oxopentanoate + H+ + NADH  (cytosol)
   Genes: WP_035836065.1

15. 2-Oxo-4-methyl-3-carboxypentanoate decarboxylation, EC 1.1.1.85
   3-Carboxy-4-methyl-2-oxopentanoate + H+ → 4-Methyl-2-oxopentanoate + CO2  (cytosol)
   Genes: none (spontaneous)

16. 3-isopropylmalate dehydratase, EC 4.2.1.33
   3-Carboxy-2-hydroxy-4-methylpentanoate ⇌ 2-Isopropylmaleate + H2O  (cytosol)
   Genes: WP_035835146.1 and WP_035835178.1

17. L-threonine deaminase, EC 4.3.1.19
   L-Threonine → 2-Oxobutanoate + Ammonium  (cytosol)
   Genes: WP_035835009.1

18. 2-aceto-2-hydroxybutanoate synthase, EC 2.2.1.6
   2-Oxobutanoate + H+ + Pyruvate → (S)-2-Aceto-2-hydroxybutanoate + CO2  (cytosol)

19. Ketol-acid reductoisomerase (2-Acetolactate), EC 1.1.1.86
   (S)-2-Aceto-2-hydroxybutanoate + H+ + NADPH ⇌ (R)-2,3-Dihydroxy-3-methylpentanoate + NADP+  (cytosol)
   Genes: WP_084141132.1

20. Dihydroxy-acid dehydratase (2,3-dihydroxy-3-methylpentanoate), EC 4.2.1.9
   (R)-2,3-Dihydroxy-3-methylpentanoate → (S)-3-Methyl-2-oxopentanoate + H2O  (cytosol)
   Genes: WP_035835344.1

Subsystem: Valine, leucine, and isoleucine metabolism